Hippo signaling pathway - fly - Tachysurus vachellii
KEGG pathway tvc04391
Organism: Tachysurus vachellii (Eukaryotes > Animals > Fishes > Siluriformes)
Projected from a reference pathway through KEGG orthologs, so not all of it need apply to this organism.
Class: Environmental Information Processing > Signal transduction

Interactions and regulation (reference wiring, genes placed by orthology)
fjx1 inhibits dchs2/dchs1a/dchs1b.
dchs2/dchs1a/dchs1b binds fat4.
csnk1e activates fat4 by phosphorylation.
lix1l activates fat4.
llgl1/llgl2 inhibits prkci.
prkci indirectly activates rassf4a/rassf2a/rassf2b.
rassf4a/rassf2a/rassf2b inhibits stk3.
stk3 activates lats2/lats1 and mob1a/mob1ba/mob1bb by phosphorylation.
lats2/lats1 inhibits yap1 by phosphorylation.
actb1/actb2 indirectly inhibits lats2/lats1.
rereb/rerea binds fat4.
fjx1 activates fat4.
tp63 activates stk3.
mapk8b group (mapk8b, mapk8a, mapk9, mapk10) indirectly inhibits lats2/lats1.
nf2a/nf2b binds wwc1.
nf2a/nf2b activates sav1.
wwc1 activates sav1.
The complex of yap1 + tead3b group (tead3b, tead1a, tead1b, 132857156 [TEAD]) induces expression of ccne1/ccne2/132864027 [CCNE], myca/mycb, wwc1, fjx1, crb1/crb2b and wnt1.
crb1/crb2b binds crb1/crb2b.
limd1a/ajuba/wtip inhibits sav1 and lats2/lats1.
llgl1/llgl2 indirectly inhibits yap1.
The complex of tshz3b group (tshz3b, tshz3a, tshz1, 132840384 [TSHZ], 132862195 [TSHZ]) + yap1 induces expression of myca/mycb.

Genes
wnt1 (132862142): protein Wnt-1 [K03209]
ppp2r1ba (132840750): protein phosphatase 2, regulatory subunit A, beta a [K03456]
ppp2r1bb (132857756): serine/threonine-protein phosphatase 2A 65 kDa regulatory subunit A beta isoform [K03456]
pard3aa (132845562): partitioning defective protein 3 [K04237]
ppp2r2ca (132842041): serine/threonine-protein phosphatase 2A regulatory subunit B [K04354]
132855683: serine/threonine-protein phosphatase 2A regulatory subunit B [K04354]
ppp2r2cb (132855756): serine/threonine-protein phosphatase 2A regulatory subunit B [K04354]
ppp2r2bb (132860150): serine/threonine-protein phosphatase 2A regulatory subunit B [K04354]
ppp2r2d (132863037): serine/threonine-protein phosphatase 2A regulatory subunit B [K04354]
ppp2r2ab (132863277): serine/threonine-protein phosphatase 2A regulatory subunit B [K04354]
myca (132840463): transcriptional regulator Myc-A [K04377]
mycb (132848371): transcriptional regulator Myc-B [K04377]
ppp2caa (132856815): protein phosphatase 2 catalytic subunit alpha a [K04382; EC 3.1.3.16]
ppp2cb (132863759): serine/threonine-protein phosphatase 2A catalytic subunit beta isoform [K04382; EC 3.1.3.16]
stk3 (132863797): serine/threonine-protein kinase 3 [K04412]
mapk8b (132841492): mitogen-activated protein kinase 8 isoform X1 [K04440; EC 2.7.11.24]
mapk8a (132847307): mitogen-activated protein kinase 8 isoform X1 [K04440; EC 2.7.11.24]
mapk9 (132859543): mitogen-activated protein kinase 9 isoform X1 [K04440; EC 2.7.11.24]
mapk10 (132860001): mitogen-activated protein kinase 10 isoform X1 [K04440; EC 2.7.11.24]
smad1 (132847643): mothers against decapentaplegic homolog 1 isoform X1 [K04676]
rereb (132844440): arginine-glutamic acid dipeptide repeats protein [K05628]
rerea (132862466): arginine-glutamic acid dipeptide repeats protein [K05628]
actb1 (132839229): actin, cytoplasmic 1 [K05692]
actb2 (132863893): actin, cytoplasmic 2 [K05692]
prkci (132848174): protein kinase C iota type [K06069; EC 2.7.11.13]
pals1a (132852858): protein PALS1 [K06091]
pard6gb (132842728): partitioning defective protein 6 [K06093]
pard6ga (132846263): partitioning defective protein 6 [K06093]
pard6a (132851189): partitioning defective protein 6 [K06093]
pard6b (132861987): partitioning defective protein 6 [K06093]
llgl1 (132837419): lethal(2) giant larvae protein [K06094]
llgl2 (132837773): lethal(2) giant larvae protein [K06094]
132841761: multiple PDZ domain protein [K06095]
ccne1 (132838810): G1/S-specific cyclin-E1 [K06626]
ccne2 (132845262): G1/S-specific cyclin-E1 [K06626]
132864027: G1/S-specific cyclin-E1 [K06626]
132841040: 14-3-3 protein epsilon-like [K06630]
ywhae1 (132857883): tyrosine 3-monooxygenase/tryptophan 5-monooxygenase activation protein, epsilon polypeptide 1 isoform X1 [K06630]
mob1a (132854624): MOB kinase activator 1 [K06685]
mob1ba (132854707): MOB kinase activator 1 [K06685]
mob1bb (132860070): MOB kinase activator 1 [K06685]
lats2 (132850056): serine/threonine-protein kinase LATS2 [K08791; EC 2.7.11.1]
lats1 (132854509): serine/threonine-protein kinase LATS1 [K08791; EC 2.7.11.1]
csnk1e (132839112): casein kinase I [K08960; EC 2.7.11.1]
tshz3b (132838593): teashirt [K09236]
132840384: teashirt [K09236]
tshz3a (132851676): teashirt [K09236]
132862195: teashirt [K09236]
tshz1 (132863844): teashirt [K09236]
tead3b (132844101): transcriptional enhancer factor [K09448]
tead1a (132855650): transcriptional enhancer factor [K09448]
tead1b (132856329): transcriptional enhancer factor [K09448]
132857156: transcriptional enhancer factor [K09448]
rassf4a (132847314): Ras association domain-containing protein 2/4 [K09851]
rassf2a (132853925): Ras association domain-containing protein 2/4 [K09851]
rassf2b (132863499): Ras association domain-containing protein 2/4 [K09851]
tp63 (132844362): tumor protein p63 [K10149]
dlg1a (132844335): disks large protein 1 [K12076]
dlg1b (132844503): disks large protein 1 [K12076]
scrib (132848407): protein scribble [K16175]
ywhaqa (132843232): tyrosine 3-monooxygenase/tryptophan 5-monooxygenase activation protein, theta polypeptide a [K16197]
ywhaba (132844703): 14-3-3 protein beta/alpha-A [K16197]
ywhabl (132846228): tyrosine 3-monooxygenase/tryptophan 5-monooxygenase activation protein, beta polypeptide like [K16197]
ywhaqb (132852751): tyrosine 3-monooxygenase/tryptophan 5-monooxygenase activation protein, theta polypeptide b [K16197]
132854222: 14-3-3 protein beta/alpha-A-like [K16197]
ywhaz (132864103): 14-3-3 protein zeta/delta [K16197]
dchs2 (132841717): protocadherin-16/23 [K16507]
dchs1a (132857742): protocadherin-16/23 [K16507]
dchs1b (132863104): protocadherin-16/23 [K16507]
fat4 (132860599): protocadherin Fat 4 [K16669]
lix1l (132863928): LIX1-like protein [K16673]
fjx1 (132857444): four-jointed box protein 1 [K16674]
zdhhc18b (132842864): palmitoyltransferase ZDHHC18-B isoform X1 [K16675; EC 2.3.1.225]
zdhhc14 (132843138): palmitoyltransferase ZDHHC14 [K16675; EC 2.3.1.225]
zdhhc18a (132845721): palmitoyltransferase ZDHHC18a isoform X1 [K16675; EC 2.3.1.225]
132852181: palmitoyltransferase ZDHHC14-like isoform X1 [K16675; EC 2.3.1.225]
lpp (132844364): lipoma-prefererred partner [K16676]
crb1 (132848216): protein crumbs [K16681]
crb2b (132854121): protein crumbs [K16681]
limd1a (132845670): LIM domain-containing protein [K16682]
ajuba (132848839): LIM domain-containing protein [K16682]
wtip (132851431): LIM domain-containing protein [K16682]
nf2a (132854628): NF2, moesin-ezrin-radixin like (MERLIN) tumor suppressor a [K16684]
nf2b (132860194): NF2, moesin-ezrin-radixin like (MERLIN) tumor suppressor b isoform X1 [K16684]
wwc1 (132859697): protein KIBRA [K16685]
sav1 (132847442): scaffold protein salvador [K16686]
yap1 (132850983): transcriptional coactivator YAP1 [K16687]
dlg5a (132847249): discs large protein 5 [K24050]
